AGORA2 Aeromonas veronii TH0426: Cell wall biosynthesis
Organism: Aeromonas veronii TH0426
41 reactions and 19 genes.

reaction | equation | compartment | EC | gene rule | PMID
G1PACT: glucosamine-1-phosphate N-acetyltransferase | Acetyl-CoA + D-Glucosamine 1-phosphate -> N-Acetyl-D-glucosamine 1-phosphate + CoA + H+ | cytosol | 2.3.1.157 | Aeromonas_veronii_TH0426__.RAST.CDS.105 and Aeromonas_veronii_TH0426__.RAST.CDS.105 | -
GLNSP1: glutamine synthetase (uaaAgld) | ATP + Ammonium + Undecaprenyl-diphospho-N-acetylmuramoyl-(N-acetylglucosamine)-L-alanyl-D-glutamyl-L-lysyl-D-alanyl-D-alanine -> ADP + H+ + phosphate + Undecaprenyl-diphospho-N-acetylmuramoyl-(N-acetylglucosamine)-L-alanyl-D-glutaminyl-L-lysyl-D-alanyl-D-alanine | cytosol | 6.3.1.2 | Aeromonas_veronii_TH0426__.RAST.CDS.4592 | -
HDG3PACT: Hexadecanoyl(palmitoyl)-glycerol-3-phosphate O-acyltransferase | Glycerol 3-phosphate + fa6coa,Iso-C16:0 CoA Isohexadecanoyl-CoA <-> 1-hexadecanoyl-sn-glycerol 3-phosphate + CoA | cytosol | - | Aeromonas_veronii_TH0426__.RAST.CDS.232 or (Aeromonas_veronii_TH0426__.RAST.CDS.1970 and Aeromonas_veronii_TH0426__.RAST.CDS.686) | -
PGAMT: phosphoglucosamine mutase | D-Glucosamine 1-phosphate <-> D-Glucosamine 6-phosphate | cytosol | 5.4.2.10 | Aeromonas_veronii_TH0426__.RAST.CDS.3876 | -
PGPGT: Polyglycerol-phosphate alpha-glucosyltransferase | Prenol-45n teichoic acid + 45 UDPglucose <-> 45 H+ + Prenol-45n teichoic acid-glucose substituted + 45 UDP | cytosol | - | Aeromonas_veronii_TH0426__.RAST.CDS.3406 | -
SGAT: Stearoyl-glycerol-3-phosphate O-acyltransferase | Glycerol 3-phosphate + Stearoyl-CoA (n-C18:0CoA) -> 1-octadecanoyl-sn-glycerol 3-phosphate + CoA | cytosol | - | Aeromonas_veronii_TH0426__.RAST.CDS.232 or (Aeromonas_veronii_TH0426__.RAST.CDS.1970 and Aeromonas_veronii_TH0426__.RAST.CDS.686) | -
TDG3PACT: Tetradecanoyl-CoA(myristoyl)-glycerol-3-phosphate O-acyltransferase | Glycerol 3-phosphate + Tetradecanoyl-CoA (n-C14:0CoA) <-> 1-tetradecanoyl-sn-glycerol 3-phosphate + CoA | cytosol | - | Aeromonas_veronii_TH0426__.RAST.CDS.232 or (Aeromonas_veronii_TH0426__.RAST.CDS.1970 and Aeromonas_veronii_TH0426__.RAST.CDS.686) | -
TDPDRE: DTDP-4-Dehydrorhamnose 3, 5-Epimerase | dTDP-4-dehydro-6-deoxy-alpha-D-glucose(2-) -> dTDP-4-dehydro-6-deoxy-L-mannose(2-) | cytosol | 5.1.3.13 | Aeromonas_veronii_TH0426__.RAST.CDS.3429 | -
TECA2S140: Myristoyl-lipoteichoic acid synthesis n=24 linked glucose substituted | Myristoyllipoteichoic acid (n=24), linked, unsubstituted + 24 UDPglucose <-> 24 H+ + Myristoyllipoteichoic acid (n=24), linked, glucose substituted + 24 UDP | cytosol | - | Aeromonas_veronii_TH0426__.RAST.CDS.3406 | -
TECA2S160: Palmitoyl-lipoteichoic acid synthesis n=24 linked glucose substituted | Palmitoyllipoteichoic acid (n=24), linked, unsubstituted + 24 UDPglucose <-> 24 H+ + Palmitoyllipoteichoic acid (n=24), linked, glucose substituted + 24 UDP | cytosol | - | Aeromonas_veronii_TH0426__.RAST.CDS.3406 | -
TECA2S180: Stearoyl-lipoteichoic acsd synthesis n=24 linked glucose substituted | Stearoyllipoteichoic acid (n=24), linked, unsubstituted + 24 UDPglucose <-> 24 H+ + Stearoyllipoteichoic acid (n=24), linked, glucose substituted + 24 UDP | cytosol | - | Aeromonas_veronii_TH0426__.RAST.CDS.3406 | -
TECA2SAI15: Anteisopentadecanoyl-lipoteichoic acid synthesis n=24 linked glucose substituted | Anteisopentadecanoyllipoteichoic acid (n=24), linked, unsubstituted + 24 UDPglucose <-> Anteisopentadecanoyllipoteichoic acid (n=24), linked, glucose substituted + 24 H+ + 24 UDP | cytosol | - | Aeromonas_veronii_TH0426__.RAST.CDS.3406 | -
TECA2SAI17: Anteisoheptadecanoyl-lipoteichoic acid synthesis n=24 linked glucose substituted | Anteisoheptadecanoyllipoteichoic acid (n=24), linked, unsubstituted + 24 UDPglucose <-> Anteisoheptadecanoyllipoteichoic acid (n=24), linked, glucose substituted + 24 H+ + 24 UDP | cytosol | - | Aeromonas_veronii_TH0426__.RAST.CDS.3406 | -
TECA2SI14: Isotetradecanoyl-lipoteichoic acid synthesis n=24 linked glucose substituted | Isotetradecanoyllipoteichoic acid (n=24), linked, unsubstituted + 24 UDPglucose <-> 24 H+ + Isotetradecanoyllipoteichoic acid (n=24), linked, glucose substituted + 24 UDP | cytosol | - | Aeromonas_veronii_TH0426__.RAST.CDS.3406 | -
TECA2SI15: Isopentadecanoyl-lipoteichoic acid synthesis n=24 linked glucose substituted | Isopentadecanoyllipoteichoic acid (n=24), linked, unsubstituted + 24 UDPglucose <-> 24 H+ + Isopentadecanoyllipoteichoic acid (n=24), linked, glucose substituted + 24 UDP | cytosol | - | Aeromonas_veronii_TH0426__.RAST.CDS.3406 | -
TECA2SI16: Isohexadecanoyl-lipoteichoic acid synthesis n=24 linked glucose substituted | Isohexadecanoyllipoteichoic acid (n=24), linked, unsubstituted + 24 UDPglucose <-> 24 H+ + Isohexadecanoyllipoteichoic acid (n=24), linked, glucose substituted + 24 UDP | cytosol | - | Aeromonas_veronii_TH0426__.RAST.CDS.3406 | -
TECA2SI17: Isoheptadecanoyl-lipoteichoic acid synthesis n=24 linked glucose substituted | Isoheptadecanoyllipoteichoic acid (n=24), linked, unsubstituted + 24 UDPglucose <-> 24 H+ + Isoheptadecanoyllipoteichoic acid (n=24), linked, glucose substituted + 24 UDP | cytosol | - | Aeromonas_veronii_TH0426__.RAST.CDS.3406 | -
TECA5S140: myristoyl-lipoteichoic acid synthesis (n=24), linked, N-acetylglucosamine substituted | Myristoyllipoteichoic acid (n=24), linked, unsubstituted + 24 UDP-N-acetyl-alpha-D-glucosamine(2-) <-> 24 H+ + Myristoyllipoteichoic acid (n=24), linked, N-acetyl-D-glucosamine + 24 UDP | cytosol | 2.7.8.- | Aeromonas_veronii_TH0426__.RAST.CDS.3410 | -
TECA5S160: palmitoyl-lipoteichoic acid synthesis (n=24), linked, N-acetylglucosamine substituted | Palmitoyllipoteichoic acid (n=24), linked, unsubstituted + 24 UDP-N-acetyl-alpha-D-glucosamine(2-) <-> 24 H+ + Palmitoyllipoteichoic acid (n=24), linked, N-acetyl-D-glucosamine + 24 UDP | cytosol | 2.7.8.- | Aeromonas_veronii_TH0426__.RAST.CDS.3410 | -
TECA5S180: stearoyl-lipoteichoic acid synthesis (n=24), linked, N-acetylglucosamine substituted | Stearoyllipoteichoic acid (n=24), linked, unsubstituted + 24 UDP-N-acetyl-alpha-D-glucosamine(2-) <-> 24 H+ + Stearoyllipoteichoic acid (n=24), linked, N-acetyl-D-glucosamine + 24 UDP | cytosol | 2.7.8.- | Aeromonas_veronii_TH0426__.RAST.CDS.3410 | -
TECA5SAI15: anteisopentadecanoyl-lipoteichoic acid synthesis (n=24), linked, N-acetylglucosamine substituted | Anteisopentadecanoyllipoteichoic acid (n=24), linked, unsubstituted + 24 UDP-N-acetyl-alpha-D-glucosamine(2-) <-> Anteisopentadecanoyllipoteichoic acid (n=24), linked, N-acetyl-D-glucosamine + 24 H+ + 24 UDP | cytosol | 2.7.8.- | Aeromonas_veronii_TH0426__.RAST.CDS.3410 | -
TECA5SAI17: anteisoheptadecanoyl-lipoteichoic acid synthesis (n=24), linked, N-acetylglucosamine substituted | Anteisoheptadecanoyllipoteichoic acid (n=24), linked, unsubstituted + 24 UDP-N-acetyl-alpha-D-glucosamine(2-) <-> Anteisoheptadecanoyllipoteichoic acid (n=24), linked, N-acetyl-D-glucosamine + 24 H+ + 24 UDP | cytosol | 2.7.8.- | Aeromonas_veronii_TH0426__.RAST.CDS.3410 | -
TECA5SI14: isotetradecanoyl-lipoteichoic acid synthesis (n=24), linked, N-acetylglucosamine substituted | Isotetradecanoyllipoteichoic acid (n=24), linked, unsubstituted + 24 UDP-N-acetyl-alpha-D-glucosamine(2-) <-> 24 H+ + Isotetradecanoyllipoteichoic acid (n=24), linked, N-acetyl-D-glucosamine + 24 UDP | cytosol | 2.7.8.- | Aeromonas_veronii_TH0426__.RAST.CDS.3410 | -
TECA5SI15: isopentadecanoyl-lipoteichoic acid synthesis (n=24), linked, N-acetylglucosamine substituted | Isopentadecanoyllipoteichoic acid (n=24), linked, unsubstituted + 24 UDP-N-acetyl-alpha-D-glucosamine(2-) <-> 24 H+ + Isopentadecanoyllipoteichoic acid (n=24), linked, N-acetyl-D-glucosamine + 24 UDP | cytosol | 2.7.8.- | Aeromonas_veronii_TH0426__.RAST.CDS.3410 | -
TECA5SI16: isohexadecanoyl-lipoteichoic acid synthesis (n=24), linked, N-acetylglucosamine substituted | Isohexadecanoyllipoteichoic acid (n=24), linked, unsubstituted + 24 UDP-N-acetyl-alpha-D-glucosamine(2-) <-> 24 H+ + Isohexadecanoyllipoteichoic acid (n=24), linked, N-acetyl-D-glucosamine + 24 UDP | cytosol | 2.7.8.- | Aeromonas_veronii_TH0426__.RAST.CDS.3410 | -
TECA5SI17: isoheptadecanoyl-lipoteichoic acid synthesis (n=24), linked, N-acetylglucosamine substituted | Isoheptadecanoyllipoteichoic acid (n=24), linked, unsubstituted + 24 UDP-N-acetyl-alpha-D-glucosamine(2-) <-> 24 H+ + Isoheptadecanoyllipoteichoic acid (n=24), linked, N-acetyl-D-glucosamine + 24 UDP | cytosol | 2.7.8.- | Aeromonas_veronii_TH0426__.RAST.CDS.3410 | -
UAPGR: UDP-N-acetylenolpyruvoylglucosamine reductase | H+ + NADPH + UDP-N-acetyl-3-O-(1-carboxyvinyl)-D-glucosamine -> NADP+ + UDP-N-acetylmuramate | cytosol | 1.1.1.158 | Aeromonas_veronii_TH0426__.RAST.CDS.4476 | -
UAMAS: UDP-N-acetylmuramoyl-L-alanine synthetase | L-alanine + ATP + UDP-N-acetylmuramate -> ADP + H+ + phosphate + UDP-N-acetylmuramoyl-L-alanine | cytosol | 6.3.2.8 | Aeromonas_veronii_TH0426__.RAST.CDS.648 | -
UAMAGS: UDP-N-acetylmuramoyl-L-alanyl-D-glutamate synthetase | ATP + D-Glutamate + UDP-N-acetylmuramoyl-L-alanine -> ADP + H+ + phosphate + UDP-N-acetylmuramoyl-L-alanyl-D-glutamate | cytosol | 6.3.2.9 | Aeromonas_veronii_TH0426__.RAST.CDS.645 | -
UAAGDS: UDP-N-acetylmuramoyl-L-alanyl-D-glutamyl-meso-2,6-diaminopimelate synthetase | meso-2,6-Diaminoheptanedioate + ATP + UDP-N-acetylmuramoyl-L-alanyl-D-glutamate -> ADP + H+ + phosphate + UDP-N-acetylmuramoyl-L-alanyl-D-gamma-glutamyl-meso-2,6-diaminopimelate | cytosol | 6.3.2.13 | Aeromonas_veronii_TH0426__.RAST.CDS.642 | -
UGMDDS: UDP-N-acetylmuramoyl-L-alanyl-D-glutamyl-meso-2,6-diaminopimeloyl-D-alanyl-D-alanine synthetase | D-Alanyl-D-alanine + ATP + UDP-N-acetylmuramoyl-L-alanyl-D-gamma-glutamyl-meso-2,6-diaminopimelate -> ADP + H+ + phosphate + UDP-N-acetylmuramoyl-L-alanyl-D-glutamyl-meso-2,6-diaminopimeloyl-D-alanyl-D-alanine | cytosol | 6.3.2.15 | - | -
PAPPT3: phospho-N-acetylmuramoyl-pentapeptide-transferase (meso-2,6-diaminopimelate) | Undecaprenyl phosphate + UDP-N-acetylmuramoyl-L-alanyl-D-glutamyl-meso-2,6-diaminopimeloyl-D-alanyl-D-alanine -> Undecaprenyl-diphospho-N-acetylmuramoyl-L-alanyl-D-glutamyl-meso-2,6-diaminopimeloyl-D-alanyl-D-alanine + UMP | cytosol | 2.7.8.13 | Aeromonas_veronii_TH0426__.RAST.CDS.644 | -
UAGPT3: UDP-N-acetylglucosamine-N-acetylmuramyl-(pentapeptide)pyrophosphoryl-undecaprenol N-acetylglucosamine transferase | UDP-N-acetyl-alpha-D-glucosamine(2-) + Undecaprenyl-diphospho-N-acetylmuramoyl-L-alanyl-D-glutamyl-meso-2,6-diaminopimeloyl-D-alanyl-D-alanine -> H+ + Undecaprenyl-diphospho-N-acetylmuramoyl-(N-acetylglucosamine)-L-ala-D-glu-meso-2,6-diaminopimeloyl-D-ala-D-ala + UDP | cytosol | 2.4.1.227 | Aeromonas_veronii_TH0426__.RAST.CDS.647 | -
GLNSP3: glutamine synthetase (uaagmda) | ATP + Ammonium + Undecaprenyl-diphospho-N-acetylmuramoyl-(N-acetylglucosamine)-L-ala-D-glu-meso-2,6-diaminopimeloyl-D-ala-D-ala -> ADP + H+ + phosphate + Undecaprenyl-diphospho-N-acetylmuramoyl-(N-acetylglucosamine)-L-alanyl-D-glutaminyl-meso-2,6-diaminopimeloyl-D-alanyl-D-alanine | cytosol | 6.3.1.2 | Aeromonas_veronii_TH0426__.RAST.CDS.4592 | -
PEPGLY: Peptidoglycan subunit synthesis | Peptidoglycan polymer (n-1 subunits) + H+ + Undecaprenyl-diphospho-N-acetylmuramoyl-(N-acetylglucosamine)-L-ala-D-glu-meso-2,6-diaminopimeloyl-D-ala-D-ala -> Peptidoglycan polymer (n subunits) + CO2 + Undecaprenyl diphosphate | cytosol | - | Aeromonas_veronii_TH0426__.RAST.CDS.947 or Aeromonas_veronii_TH0426__.RAST.CDS.1309 | -
UDCPDP: undecaprenyl-diphosphatase | H2O + Undecaprenyl diphosphate -> H+ + phosphate + Undecaprenyl phosphate | cytosol | 3.6.1.27 | Aeromonas_veronii_TH0426__.RAST.CDS.301 | -
ACGAMT: UDP-N-acetylglucosamine:undecaprenylphosphate N-acetylglucosamine -1-phosphate transferase | UDP-N-acetyl-alpha-D-glucosamine(2-) + Undecaprenyl phosphate -> UMP + Undecaprenyl diphospho N-acetyl-glucosamine | cytosol | 2.7.8.33 | Aeromonas_veronii_TH0426__.RAST.CDS.3410 | -
PAPPT2: phospho-N-acetylmuramoyl-pentapeptide-transferase (gamma-glutamate) | UDP-N-acetylmuramoyl-L-alanyl-gamma-D-glutamyl-L-lysyl-D-alanyl-D-alanine + Undecaprenyl phosphate -> Undecaprenyl-diphospho-N-acetylmuramoyl-L-alanyl-gamma-D-glutamyl-L-lysyl-D-alanyl-D-alanine + UMP | cytosol | 2.7.8.13 | Aeromonas_veronii_TH0426__.RAST.CDS.644 | -
UAGPT2: UDP-N-acetylglucosamine-N-acetylmuramyl-(pentapeptide)pyrophosphoryl-undecaprenol N-acetylglucosamine transferase | Undecaprenyl-diphospho-N-acetylmuramoyl-L-alanyl-gamma-D-glutamyl-L-lysyl-D-alanyl-D-alanine + UDP-N-acetyl-alpha-D-glucosamine(2-) -> H+ + Undecaprenyl-diphospho-N-acetylmuramoyl-(N-acetylglucosamine)-L-alanyl-gamma-D-glutamyl-L-lysyl-D-alanyl-D-alanine + UDP | cytosol | 2.4.1.227 | Aeromonas_veronii_TH0426__.RAST.CDS.647 | -
GLNSP2: glutamine synthetase (uaaGgla) | ATP + Ammonium + Undecaprenyl-diphospho-N-acetylmuramoyl-(N-acetylglucosamine)-L-alanyl-gamma-D-glutamyl-L-lysyl-D-alanyl-D-alanine -> ADP + H+ + phosphate + Undecaprenyl-diphospho-N-acetylmuramoyl-(N-acetylglucosamine)-L-alanyl-D-isoglutaminyl-L-lysyl-D-alanyl-D-alanine | cytosol | 6.3.1.2 | Aeromonas_veronii_TH0426__.RAST.CDS.4592 | -
UDCPDPS: Undecaprenyl diphosphate synthase | Farnesyl diphosphate + 8 Isopentenyl diphosphate -> 8 Diphosphate + Undecaprenyl diphosphate | cytosol | 2.5.1.31 | Aeromonas_veronii_TH0426__.RAST.CDS.3716 | -